MapMan bin: Protein modification > S-nitrosylation > protein-S-nitrosothiol reductase (TRX5)
Species: Carica papaya
Database: MapMan bin assignment (PLAZA 5.0)
Identifier: 18.7.2
Parent bin: Protein modification > S-nitrosylation

Genes assigned to this bin (2):
- Cpa.g.sc6.190
- Cpa.g.sc6.191
